# Viral life cycle - HIV-1 - Rhodamnia argentea (silver malletwood)
KEGG pathway rarg03250
Organism: Rhodamnia argentea (silver malletwood) (Eukaryotes > Plants > Eudicots > Myrtle family)
Genes are placed on KEGG's reference pathway by orthology. The organism may not use every step.
Class: Genetic Information Processing > Information processing in viruses

## Interactions and regulation (reference wiring, genes placed by orthology)
- 115741436 [TRPO3]/115747443 [TRPO3] binds 115728226 [CPSF6_7].
- 115728226 [CPSF6_7] binds 115741436 [TRPO3]/115747443 [TRPO3].
- 115754919 [RAN]/115756999 [RAN] binds 115742741 [XPO1].

## Genes
- 115741191: deoxynucleoside triphosphate triphosphohydrolase SAMHD1 homolog [K22544; EC 3.1.5.-]
- 115741155: peptidyl-prolyl cis-trans isomerase Pin1 [K09578; EC 5.2.1.8]
- 115734197: chromatin structure-remodeling complex protein BSH [K11648]
- 115728226: uncharacterized PE-PGRS family protein PE_PGRS54 [K14398]
- 115741436: transportin MOS14 isoform X1 [K15436]
- 115747443: transportin MOS14 isoform X4 [K15436]
- 115726532: histone acetyltransferase HAC12-like isoform X1 [K04498; EC 2.3.1.48]
- 115727053: histone acetyltransferase HAC1-like isoform X1 [K04498; EC 2.3.1.48]
- 115752068: histone acetyltransferase GCN5 [K06062; EC 2.3.1.48]
- 115753604: cyclin-T1-4-like isoform X1 [K15188]
- 115754040: cyclin-T1-5-like [K15188]
- 115751074: transcription elongation factor SPT4 homolog 2 isoform X1 [K15171]
- 115737247: putative transcription elongation factor SPT5 homolog 1 [K15172]
- 115742741: protein EXPORTIN 1A [K14290]
- 115754919: GTP-binding nuclear protein Ran-3-like [K07936]
- 115756999: GTP-binding nuclear protein Ran1A [K07936]
- 115726575: LOW QUALITY PROTEIN: protein ELC-like [K12183]
- 115754355: protein ELC-like [K12183]
- 115725974: vacuolar protein sorting-associated protein 20 homolog 2 [K12195]
- 115740559: vacuolar protein sorting-associated protein 32 homolog 2 [K12194]
- 115756793: vacuolar protein sorting-associated protein 32 homolog 2-like [K12194]
- 115728675: vacuolar-sorting protein BRO1 [K12200]
- 115734297: protein SUPPRESSOR OF K(+) TRANSPORT GROWTH DEFECT 1-like isoform X1 [K12196]
- 115735367: protein SUPPRESSOR OF K(+) TRANSPORT GROWTH DEFECT 1 [K12196]
